SHC-mediated cascade:FGFR2

Organism: Gallus gallus
Source: Reactome R-GGA-5654699

Inferred computationally, by protein orthology, from the curated human pathway; names of forms and residue numbers follow that pathway's proteins.

Evidence (PubMed): 9480847, 18840094, 8264585, 9045692, 7559490, 15863030

Part of: Downstream signaling of activated FGFR2

Steps in order:

Step 1. Activated FGFR2 binds SHC1
Equation: SHC1-3 [cytosol] + Activated FGFR2 [plasma membrane] → Activated FGFR2:SHC1 [plasma membrane]
Where:
  Activated FGFR2 = any of Activated FGFR2b homodimer bound to FGF, Activated FGFR2c homodimer bound to FGF
  Activated FGFR2b homodimer bound to FGF = any of Activated FGFR2b long homodimer, Activated FGFR2b short homodimer bound to FGF
  Activated FGFR2b long homodimer = complex of HS, 2 FGFR2b-binding FGFs, 2 p-8Y-FGFR2-3
  HS = heparan sulfate
  FGFR2b-binding FGFs = any of FGF1, FGF3, FGF7, FGF10, FGF22
  p-8Y-FGFR2-3: with O4'-phospho-L-tyrosine at 467, O4'-phospho-L-tyrosine at 587, O4'-phospho-L-tyrosine at 589, O4'-phospho-L-tyrosine at 657, O4'-phospho-L-tyrosine at 658, O4'-phospho-L-tyrosine at 734, O4'-phospho-L-tyrosine at 770, O4'-phospho-L-tyrosine at 780
  Activated FGFR2b short homodimer bound to FGF = complex of HS, 2 FGFR2b-binding FGFs, 2 phospho-Phosphorylated Fibroblast growth factor receptor 2b short (FGFR2)
  phospho-Phosphorylated Fibroblast growth factor receptor 2b short (FGFR2): with O4'-phospho-L-tyrosine at 465, O4'-phospho-L-tyrosine at 585, O4'-phospho-L-tyrosine at 587, O4'-phospho-L-tyrosine at 655, O4'-phospho-L-tyrosine at 656, O4'-phospho-L-tyrosine at 732, O4'-phospho-L-tyrosine at 768, O4'-phospho-L-tyrosine at 777
  Activated FGFR2c homodimer bound to FGF = any of Activated FGFR2c long homodimer, Activated FGFR2c short homodimer bound to FGF
  Activated FGFR2c long homodimer = complex of 2 p-8Y-FGFR2c long (FGFR2), HS, 2 FGFR2c-binding FGFs
  p-8Y-FGFR2c long (FGFR2): with O4'-phospho-L-tyrosine at 466, O4'-phospho-L-tyrosine at 586, O4'-phospho-L-tyrosine at 588, O4'-phospho-L-tyrosine at 656, O4'-phospho-L-tyrosine at 657, O4'-phospho-L-tyrosine at 733, O4'-phospho-L-tyrosine at 769, O4'-phospho-L-tyrosine at 779
  FGFR2c-binding FGFs = any of FGF1, FGF2(143-288), FGF4(31-206), FGF5-1, FGF8-1, FGF9, FGF16, FGF18, FGF20, GalNAc-T178-FGF23(25-251)
  GalNAc-T178-FGF23(25-251): with O-(N-acetylamino)galactosyl-L-threonine at 178
  Activated FGFR2c short homodimer bound to FGF = complex of HS, 2 p-8Y-FGFR2-5, 2 FGFR2c-binding FGFs
  p-8Y-FGFR2-5: with O4'-phospho-L-tyrosine at 464, O4'-phospho-L-tyrosine at 584, O4'-phospho-L-tyrosine at 586, O4'-phospho-L-tyrosine at 654, O4'-phospho-L-tyrosine at 655, O4'-phospho-L-tyrosine at 731, O4'-phospho-L-tyrosine at 767, O4'-phospho-L-tyrosine at 777
  Activated FGFR2:SHC1 = complex of SHC1-3, Activated FGFR2
Evidence (PubMed): 9480847, 18840094, 9045692, 7559490
Follows, from another pathway: Autocatalytic phosphorylation of FGFR2b (in FGFR2b ligand binding and activation); Autocatalytic phosphorylation of FGFR2c (in FGFR2c ligand binding and activation)
Followed by: step 2

Step 2. Activated FGFR2 phosphorylates SHC1
Equation: 3 ATP [cytosol] + Activated FGFR2:SHC1 [plasma membrane] → 3 ADP [cytosol] + Activated FGFR2:pY-SHC1 [plasma membrane]
Enzyme or catalyst: Activated FGFR2:SHC1 [plasma membrane], protein tyrosine kinase activity (EC 2.7.10.2)
Where:
  Activated FGFR2:pY-SHC1 = complex of phospho-SHC1(156-583) {O4'-phospho-L-tyrosine at 194, O4'-phospho-L-tyrosine at 195, O4'-phospho-L-tyrosine at 272}, Activated FGFR2
Evidence (PubMed): 18840094, 8264585, 9045692, 7559490
Followed by: step 3

Step 3. Activated FGFR2:p-SHC1 binds GRB2:SOS1
Equation: Activated FGFR2:pY-SHC1 [plasma membrane] + GRB2-1:SOS1 [cytosol] → Activated FGFR2:pY-SHC1:GRB2:SOS1 [plasma membrane]
Where:
  GRB2-1:SOS1 = complex of SOS1, GRB2-1
  Activated FGFR2:pY-SHC1:GRB2:SOS1 = complex of Activated FGFR2:pY-SHC1, GRB2-1:SOS1
Evidence (PubMed): 9480847, 9045692, 7559490
Followed by: step 4
Leads on, in another pathway, to: RAS GEFs promote RAS nucleotide exchange (in RAF/MAP kinase cascade)

Step 4. Activated FGFR2:p-SHC1:GRB2:SOS1 activates RAS nucleotide exchange
Equation: GTP [cytosol] + p21 RAS:GDP [plasma membrane] → p21 RAS:GTP [plasma membrane] + GDP [cytosol]
Enzyme or catalyst: Activated FGFR2:pY-SHC1:GRB2:SOS1 [plasma membrane], guanyl-nucleotide exchange factor activity
Where:
  p21 RAS:GDP = complex of mature p21 RAS, GDP
  mature p21 RAS = any of S-Farn-Me PalmS NRAS, S-Farn-Me-2xPalmS HRAS
  S-Farn-Me PalmS NRAS: with S-farnesyl-L-cysteine methyl ester at 186, S-palmitoyl-L-cysteine at 181
  S-Farn-Me-2xPalmS HRAS: with S-farnesyl-L-cysteine methyl ester at 186, S-palmitoyl-L-cysteine at 181, S-palmitoyl-L-cysteine at 184
  p21 RAS:GTP = complex of mature p21 RAS, GTP
Evidence (PubMed): 8493579

Participating genes (20): FGF1, FGF10, FGF16, FGF18, FGF2, FGF20, FGF22, FGF23, FGF3, FGF4, FGF5, FGF8, FGF9, FGFR2, Fgf7, GRB2, HRAS, NRAS, SHC1, SOS1